Protein homeostasis > proteolysis > metallopeptidase activities > M3-class metalloprotease
Micromonas commoda, MapMan bin assignment (PLAZA 5.0)

Identifier: 19.4.5.1
Parent bin: Protein homeostasis > proteolysis > metallopeptidase activities

Genes assigned to this bin (2):
- MCO02G036
- MCO13G480
